Exchange and demand reactions in Rufibacter radiotolerans
Subsystem of KBase model GCF_001078055.1, a genome-scale metabolic model of Rufibacter radiotolerans. It holds 72 reactions.

Boundary reactions, extracellular space, leaves the system: CO2; Gly-Gln; Deoxyuridine; Succinate; gly-pro-L; Fumarate; Gly-Tyr; Deoxycytidine; Gly-Phe; Galactose; Glycerol-3-phosphate; ala-L-asp-L; Gly-Cys; ala-L-glu-L; Gly-Leu; L-Aspartate; Hg2+; gly-glu-L; Cytidine; Deoxyadenosine; met-L-ala-L; gly-asn-L; Glucuronate; ocdca; Ala-His; Adenosine; L-Rhamnose; Deoxyinosine; Deoxyguanosine; Palmitate; Uridine; Gly-Met; Thymidine; Cys-Gly; Spermidine; Glycolaldehyde; ala-L-Thr-L; L-Malate; Ala-Gln; Cd2+; Inosine; L-alanylglycine; D-Galacturonate; Glycerol; Myristic acid; L-Glutamate; Ala-Leu; PPi; Putrescine; Pb; gly-asp-L.

Boundary reactions, extracellular space, both ways: Fe2+; Co2+; Mg; Zn2+; Cl-; Mn2+; fe3; D-Glucose; NH3; Na+; Phosphate; Ca2+; K+; O2; H+; H2O; Cu2+; Sulfate.

Boundary reactions, cytosol, leaves the system: glycogen(n-1); S-Adenosyl-4-methylthio-2-oxobutanoate; Biomass.